MapMan bin: Cell cycle organisation > mitosis and meiosis > sister chromatid separation > cohesin loading
Species: Fragaria vesca
Database: MapMan bin assignment (PLAZA 5.0)
Identifier: 13.3.4.2
Parent bin: Cell cycle organisation > mitosis and meiosis > sister chromatid separation
Child terms with annotated genes: Cell cycle organisation > mitosis and meiosis > sister chromatid separation > cohesin loading > SCC2-SCC4 adherin complex (2); Cell cycle organisation > mitosis and meiosis > sister chromatid separation > cohesin loading > adherin-recruiting kinase (CDC7) (2)

Cell cycle organisation > mitosis and meiosis > sister chromatid separation > cohesin loading > SCC2-SCC4 adherin complex (2):
- FvH4_3g41130
- FvH4_6g47080

Cell cycle organisation > mitosis and meiosis > sister chromatid separation > cohesin loading > adherin-recruiting kinase (CDC7) (2):
- FvH4_7g10370
- FvH4_5g20210
